Serine biosynthesis in Microbacter sp. GSS18

Genome GCA_029319145.1 (Bacteroidota); 4 of 4 orthologous groups present.

- SerA, Phosphoglycerate dehydrogenase (COG0111; EC 1.1.1.95): P0L94_03610 (WES65166.1, 534 aa), P0L94_14815 (WES63728.1, 310 aa)
- SerC, Phosphoserine aminotransferase (COG1932; EC 2.6.1.52): P0L94_01730 (WES64802.1, 370 aa)
- SerB, Phosphoserine phosphatase (COG0560; EC 3.1.3.3): P0L94_05690 (WES65558.1, 213 aa)
- GlyA, Glycine/serine hydroxymethyltransferase (COG0112; EC 2.1.2.1): P0L94_09555 (WES62705.1, 424 aa), P0L94_16750 (WES64104.1, 435 aa)
